MapMan bin: Nutrient uptake > sulfur assimilation > sulfite detoxification > sulfite oxidase
Species: Coffea canephora
Database: MapMan bin assignment (PLAZA 5.0)
Identifier: 25.2.2.1
Parent bin: Nutrient uptake > sulfur assimilation > sulfite detoxification

Genes assigned to this bin (1):
- Cc07_g00790
